Organism: Canis lupus familiaris. Proteins placed by automatic annotation (unreviewed entries).

Member: protein-synthesizing GTPase (EC 3.6.5.3). Genes: GFM1 (A0A8I3PIM2)
  GTP + H2O = GDP + phosphate + H(+) [RHEA:19669]

Pathway: polypeptide chain elongation (protein biosynthesis) in Canis lupus familiaris.
